L-histidine biosynthesis in Thermophagus xiamenensis

Class: Amino-acid biosynthesis. Proteins placed by automatic annotation (unreviewed entries).

Sub-pathway: L-histidine from 5-phospho-alpha-D-ribose 1-diphosphate
Step 1 of 9: ATP phosphoribosyltransferase (EC 2.4.2.17). Genes: hisG (SAMN05444380_10155, A0A1I1UF80)
  1-(5-phospho-beta-D-ribosyl)-ATP + diphosphate = 5-phospho-alpha-D-ribose 1-diphosphate + ATP [RHEA:18473]
Step 3 of 9: phosphoribosyl-AMP cyclohydrolase (EC 3.5.4.19); phosphoribosyl-ATP diphosphatase (EC 3.6.1.31). Genes: hisI (SAMN05444380_10129, A0A1I1UD23)
  1-(5-phospho-beta-D-ribosyl)-5'-AMP + H2O = 1-(5-phospho-beta-D-ribosyl)-5-[(5-phospho-beta-D-ribosylamino)methylideneamino]imidazole-4-carboxamide [RHEA:20049]
  1-(5-phospho-beta-D-ribosyl)-ATP + H2O = 1-(5-phospho-beta-D-ribosyl)-5'-AMP + diphosphate + H(+) [RHEA:22828]
Step 4 of 9: 1-(5-phosphoribosyl)-5-[(5-phosphoribosylamino)methylideneamino]imidazole-4-carboxamide isomerase (EC 5.3.1.16). Genes: hisA (SAMN05444380_10126, A0A1I1UII3)
  1-(5-phospho-beta-D-ribosyl)-5-[(5-phospho-beta-D-ribosylamino)methylideneamino]imidazole-4-carboxamide = 5-[(5-phospho-1-deoxy-D-ribulos-1-ylimino)methylamino]-1-(5-phospho-beta-D-ribosyl)imidazole-4-carboxamide [RHEA:15469]
Step 5 of 9: imidazole glycerol-phosphate synthase (EC 4.3.2.10). Genes: hisF (SAMN05444380_10128, A0A1I1UD50)
  5-[(5-phospho-1-deoxy-D-ribulos-1-ylimino)methylamino]-1-(5-phospho-beta-D-ribosyl)imidazole-4-carboxamide + L-glutamine = D-erythro-1-(imidazol-4-yl)glycerol 3-phosphate + 5-amino-1-(5-phospho-beta-D-ribosyl)imidazole-4-carboxamide + L-glutamate + H(+) [RHEA:24793]
Step 5 of 9: imidazole glycerol-phosphate synthase (EC 4.3.2.10); glutaminase (EC 3.5.1.2). Genes: hisH (SAMN05444380_10125, A0A1I1UD37)
  5-[(5-phospho-1-deoxy-D-ribulos-1-ylimino)methylamino]-1-(5-phospho-beta-D-ribosyl)imidazole-4-carboxamide + L-glutamine = D-erythro-1-(imidazol-4-yl)glycerol 3-phosphate + 5-amino-1-(5-phospho-beta-D-ribosyl)imidazole-4-carboxamide + L-glutamate + H(+) [RHEA:24793]
  L-glutamine + H2O = L-glutamate + NH4(+) [RHEA:15889]
Step 6 of 9: imidazoleglycerol-phosphate dehydratase (EC 4.2.1.19); histidinol-phosphatase (EC 3.1.3.15). Genes: hisB (SAMN05444380_10160, A0A1I1UIU1)
  D-erythro-1-(imidazol-4-yl)glycerol 3-phosphate = 3-(imidazol-4-yl)-2-oxopropyl phosphate + H2O [RHEA:11040]
  L-histidinol phosphate + H2O = L-histidinol + phosphate [RHEA:14465]
Step 7 of 9: histidinol-phosphate transaminase (EC 2.6.1.9). Genes: hisC (SAMN05444380_10158, A0A1I1UFG2)
  L-histidinol phosphate + 2-oxoglutarate = 3-(imidazol-4-yl)-2-oxopropyl phosphate + L-glutamate [RHEA:23744]
Step 9 of 9: histidinol dehydrogenase (EC 1.1.1.23). Genes: hisD (SAMN05444380_10156, A0A1I1UEX4)
  L-histidinol + 2 NAD(+) + H2O = L-histidine + 2 NADH + 3 H(+) [RHEA:20641]
